L-proline biosynthesis in candidate division MSBL1 archaeon SCGC-AAA259E19

Class: Amino-acid biosynthesis. Proteins placed by automatic annotation (unreviewed entries).

Sub-pathway: L-glutamate 5-semialdehyde from L-glutamate
Step 1 of 2: glutamate 5-kinase (EC 2.7.2.11). Genes: proB (AKJ65_00640, A0A133UNR4)
  L-glutamate + ATP = L-glutamyl 5-phosphate + ADP [RHEA:14877]
Step 2 of 2: glutamate-5-semialdehyde dehydrogenase (EC 1.2.1.41). Genes: proA (AKJ65_00650, A0A133UNJ4)
  L-glutamate 5-semialdehyde + phosphate + NADP(+) = L-glutamyl 5-phosphate + NADPH + H(+) [RHEA:19541]

Sub-pathway: L-proline from L-glutamate 5-semialdehyde
Step 1 of 1: pyrroline-5-carboxylate reductase (EC 1.5.1.2). Genes: proC (AKJ65_01900, A0A133UMC1)
  L-proline + NADP(+) = (S)-1-pyrroline-5-carboxylate + NADPH + 2 H(+) [RHEA:14109]
  L-proline + NAD(+) = (S)-1-pyrroline-5-carboxylate + NADH + 2 H(+) [RHEA:14105]
